EMBL GEMs Nocardia terpenica IFM 0406, a genome-scale metabolic model of Nocardia terpenica IFM 0406: subsystems with one or two reactions
The model file names no subsystems; reactions are grouped by the subsystem or pathway that their identifiers have in BiGG, VMH, KEGG or MetaCyc, so a group may be only a fragment of its pathway.

Glycolysis
- ATP + 2 H+ + 2-Dehydro-D-gluconate => ADP + 6-Phospho-2-dehydro-D-gluconate in the cytosol. Dehydrogluconokinase (EC 2.7.1.13), encoded by WP_082871895.1.
- Nicotinamide adenine dinucleotide phosphate - reduced + 6-Phospho-2-dehydro-D-gluconate <=> 6-Phospho-D-gluconate + 2 H+ + Nicotinamide adenine dinucleotide phosphate in the cytosol. Phosphogluconate 2 dehydrogenase (EC 1.1.1.43), encoded by WP_082870723.1.

Benzoate degradation
- Coenzyme A + 3-Oxoadipyl-CoA => Acetyl-CoA + Succinyl-CoA in the cytosol. 3-oxoadipyl-CoA thiolase (EC 2.3.1.174), encoded by WP_067576664.1 or WP_067589079.1.

Urea cycle and metabolism of amino groups
- 4-Aminobutanal + H2O + Nicotinamide adenine dinucleotide phosphate => 4-Aminobutanoate + 2 H+ + Nicotinamide adenine dinucleotide phosphate - reduced in the cytosol. 4-Aminobutyraldehyde:NAD+ oxidoreductase (EC 1.2.1.3), encoded by WP_067589161.1.

Aminosugars metabolism
- N-Acetyl-D-glucosamine 6-phosphate <=> N-Acetyl-D-glucosamine 1-phosphate in the cytosol. Phosphoacetylglucosamine mutase (EC 5.4.2.3), encoded by WP_067581558.1.

Nucleotides and nucleic acids
- ATP + Deoxycytidine => ADP + DCMP + H+ in the cytosol. Deoxycytidine kinase (EC 2.7.1.145, 2.7.1.213, 2.7.1.74), no gene assigned.
- 2 H2O + O2 + Urate => Allantoin + CO2 + Hydrogen peroxide in the cytosol. Uricase (EC 1.7.3.3), encoded by WP_067583440.1 and WP_067586693.1 and WP_067587672.1 and WP_067594659.1.

Purine synthesis
- Adenosine + GTP => AMP + GDP + H+ in the cytosol. Adenosine kinase, encoded by WP_067591887.1.
- Adenosine + DGTP => AMP + DGDP + H+ in the cytosol. Adenosine kinase, encoded by WP_067591887.1.

Transport of unknown mechanism
- Acetamide [extracellular space] <=> Acetamide [cytosol]. Acetamide transport, extracellular, no gene assigned.

Thiamine metabolism
- 5-amino-1-(5-phospho-D-ribosyl)imidazole + 2 H+ => 4-Amino-5-hydroxymethyl-2-methylpyrimidine + Glycolaldehyde + Phosphate in the cytosol. 4 amino 5 hydroxymethyl 2 methylpyrimidine synthetase, encoded by WP_067595100.1.

IMP Biosynthesis
- 5-amino-1-(5-phospho-D-ribosyl)imidazole + CO2 <=> 5-amino-1-(5-phospho-D-ribosyl)imidazole-4-carboxylate + H+ in the cytosol. Phosphoribosylaminoimidazole carboxylase (EC 4.1.1.21), encoded by (WP_067577122.1 and WP_067585422.1) or (WP_067585422.1 and WP_082870875.1).

1 2 Propanediol Catabolism
- H+ + Nicotinamide adenine dinucleotide - reduced + Propanal <=> Nicotinamide adenine dinucleotide + 1-Propanol in the cytosol. Alcohol dehydrogenase Propanal (EC 1.1.1.202), encoded by WP_067588782.1.
- Coenzyme A + Nicotinamide adenine dinucleotide + Propanal <=> H+ + Nicotinamide adenine dinucleotide - reduced + Propanoyl-CoA in the cytosol. Methylmalonate-semialdehyde dehydrogenase (propanol) (EC 1.2.1.87), encoded by WP_067585464.1.

Ubiquinone Biosynthesis
- 2-Demethylmenaquinone 8 + S-Adenosyl-L-methionine + H+ => S-Adenosyl-L-homocysteine + Menaquinol 8 in the cytosol. S-adenosylmethione:2-demthylmenaquinone methyltransferase (menaquinone 8), encoded by WP_067594211.1.

Starch metabolism
- 199 H2O + Amylose (n=300 repeat units, alpha-1,4-glc) => 100 D-Glucose + 100 Maltose in the extracellular space. Amylose hydrolysis by alpha-1,4-amylase, encoded by WP_067582188.1.

Alternate Carbon and Nitrogen source, Amines and Polyamines Metabolism
- Betaine aldehyde + H2O + Nicotinamide adenine dinucleotide phosphate => Glycine betaine + 2 H+ + Nicotinamide adenine dinucleotide phosphate - reduced in the cytosol. Betaine-aldehyde dehydrogenase (EC 1.2.1.8), encoded by WP_067578260.1.

Starch and sucrose metabolism
- H2O + Cellobiose => 2 D-Glucose in the cytosol. Beta-glucosidase (EC 3.2.1.74), encoded by WP_067590111.1.
- H2O + Maltose => 2 D-Glucose in the cytosol. Alpha glucosidase (EC 3.2.1.20), encoded by WP_067583599.1.

Coenzymes and prosthetic groups
- Dethiobiotin + 2 Sulfur => Biotin + H+ + Hydrogen sulfide in the cytosol. Biotin synthase (EC 2.8.1.6), encoded by WP_067576715.1.

Secondary transporters
- 2-Dehydro-3-deoxy-D-gluconate [extracellular space] + H+ [extracellular space] <=> 2-Dehydro-3-deoxy-D-gluconate [cytosol] + H+ [cytosol]. 2-dehydro-3-deoxy-D-gluconate transport via proton symport, reversible, no gene assigned.
- H+ [extracellular space] + D-Sorbitol [extracellular space] => H+ [cytosol] + D-Sorbitol [cytosol]. D sorbitol transport in via proton symport, no gene assigned.

Folate biosynthesis
- Dihydroneopterin => Glycolaldehyde + 2 Amino 4 hydroxy 6 hydroxymethyl 7 8 dihydropteridine in the cytosol. Dihydroneopterin aldolase, no gene assigned.
- Chorismate + Ammonium => 4-amino-4-deoxychorismate + H2O in the cytosol. PABB (EC 2.6.1.85), no gene assigned.

UTP/CTP de novo Synthesis
- (S)-Dihydroorotate + Menaquinone 6 <=> Orotate + Menaquinol 6 in the cytosol. DHORD3 (EC 1.3.3.1), encoded by WP_067588885.1.

Methane metabolism
- Formate + Nicotinamide adenine dinucleotide => CO2 + Nicotinamide adenine dinucleotide - reduced in the cytosol. Formate dehydrogenase (EC 1.2.1.2), encoded by WP_067583867.1 and WP_067583870.1.

Wood Ljungadhl Pathway
- CO2 + H+ + Ferredoxin (reduced form 4:2) => Formate + Ferredoxin (oxidized form 4:2) in the cytosol. Formate Dehydrogenase(Ferredoxin dependent), encoded by WP_067579764.1.

Photosynthesis
- H+ + Nicotinamide adenine dinucleotide phosphate + 2 Reduced ferredoxin <=> Nicotinamide adenine dinucleotide phosphate - reduced + 2 Oxidized ferredoxin in the cytosol. Ferredoxin---NADP+ reductase (EC 1.18.1.2), no gene assigned.

Respiratory chain
- Nicotinamide adenine dinucleotide phosphate + Reduced ferredoxin <=> H+ + Nicotinamide adenine dinucleotide phosphate - reduced + Oxidized ferredoxin in the cytosol. FRDO (EC 1.18.1.2), encoded by WP_067588141.1 and CRH09_RS22635.

One carbon pool by folate
- 5,6,7,8-Tetrahydrofolate + S Aminomethyldihydrolipoylprotein => 5,10-Methylenetetrahydrofolate + Ammonium + Dihydrolipolprotein in the cytosol. Glycine cleavage complex (EC 2.1.2.10), encoded by WP_067589276.1 or WP_067596111.1.

Glycogen Metabolism
- 1124 H2O + Glycogen (n=1500 repeat units) (glc alpha 1,4/6 glc) => 750 D-Glucose + 375 Maltose in the extracellular space. Glycogen hydrolysis by samylases, encoded by WP_067582188.1.

Glutathione metabolism
- 2 Reduced glutathione + Hydrogen peroxide => Oxidized glutathione + 2 H2O in the cytosol. Glutathione peridoxase (EC 1.11.1.9), encoded by WP_067580403.1.

Butanoate metabolism
- CO2 + H2O <=> H+ + Bicarbonate in the cytosol. HCO3 equilibration reaction (EC 4.2.1.1), encoded by WP_067580587.1 or WP_067587800.1 or WP_067589117.1 (can also be spontaneous).

Energy Metabolism
- 2 H2 + Nicotinamide adenine dinucleotide phosphate + Ferredoxin (oxidized form 4:2) <=> 3 H+ + Nicotinamide adenine dinucleotide phosphate - reduced + Ferredoxin (reduced form 4:2) in the cytosol. Ferredoxin NADPH linked hydrogenase, no gene assigned.
- Flavin adenine dinucleotide reduced + Ubiquinone => Flavin adenine dinucleotide oxidized + Ubiquinol in the cytosol. Succinate dehydrogenase cytochrome b, encoded by WP_067579588.1.

Citrate cycle (TCA cycle)
- Isocitrate + Nicotinamide adenine dinucleotide <=> 2-Oxoglutarate + CO2 + Nicotinamide adenine dinucleotide - reduced in the cytosol. Isocitrate dehydrogenase (NAD) (EC 1.1.1.41), encoded by WP_067596074.1.

Fatty acid elongation
- Acetyl-CoA + 20 H+ + 7 Malonyl-CoA + 14 Nicotinamide adenine dinucleotide phosphate - reduced => 7 CO2 + 8 Coenzyme A + 6 H2O + Hexadecanoate (n-C16:0) + 14 Nicotinamide adenine dinucleotide phosphate in the cytosol. B-ketoacyl synthetase (palmitate, n-C16:0) (EC 2.3.1.85), encoded by WP_067579920.1 and WP_067583485.1.

Channel-type facilitator
- Potassium [cytosol] + H+ [extracellular space] => H+ [cytosol] + Potassium [extracellular space]. Potassium transport out via proton antiport, encoded by CRH09_RS24550 or WP_067587432.1 or WP_067595040.1 or CRH09_RS37550 or WP_067595046.1 or WP_067595055.1.
- Nitrite [cytosol] => Nitrite [extracellular space]. Nitrite transport, extracellular, encoded by WP_067577211.1.

ATP-driven transport
- ATP [cytosol] + H2O [cytosol] + L-Lysine [extracellular space] => ADP [cytosol] + H+ [cytosol] + L-Lysine [cytosol] + Phosphate [cytosol]. L-lysine transport via ABC system (EC 3.6.3.21), encoded by WP_067586470.1.

Inositol phosphate metabolism
- D-Glucose 6-phosphate => 1D-myo-Inositol 1-phosphate in the cytosol. Myo Inositol 1 phosphate synthase (EC 5.5.1.4), encoded by WP_067579129.1.

Inositol Metabolism
- Coenzyme A + Malonate semialdehyde + Nicotinamide adenine dinucleotide => Acetyl-CoA + CO2 + Nicotinamide adenine dinucleotide - reduced in the cytosol. Methylmalonate-semialdehyde dehydrogenase (malonic semialdehyde) (EC 1.2.1.27), encoded by WP_067578500.1 or WP_067585464.1.

Sugar Metabolism
- Maltoheptaose => Maltooligosyltrehalose in the cytosol. MOTS, encoded by WP_082871600.1.
- H2O + Maltooligosyltrehalose => Maltopentaose + Trehalose in the cytosol. MOTH, encoded by WP_082871605.1.

NAD Metabolism
- ATP + Deamino-NAD+ + L-Glutamine + H2O => AMP + L-Glutamate + H+ + Nicotinamide adenine dinucleotide + Diphosphate in the cytosol. Nicotinate-mononucleotide adenylyltransferase (EC 6.3.5.1), encoded by WP_082871380.1.
- H2O + NMN => Phosphate + N Ribosylnicotinamide C11H15N2O5 in the cytosol. Nicotinamide ribonucleotide phosphohydrolase (EC 3.1.3.5), no gene assigned.

Nicotinate and nicotinamide metabolism
- H+ + Nicotinate + 5-Phospho-alpha-D-ribose 1-diphosphate => Nicotinate D-ribonucleotide + Diphosphate in the cytosol. NAPRTase (EC 2.4.2.11), encoded by WP_067582210.1.

Other
- H+ + Ammonia <=> Ammonium in the cytosol. Ammomnium proton dissociation, spontaneous (no gene).

Biomass and maintenance functions
- ATP + H2O => ADP + H+ + Phosphate in the cytosol. Nucleoside-triphosphatase (ATP) (EC 3.6.4.9), encoded by WP_067578778.1 or WP_067579790.1 or WP_067595031.1 or WP_082870445.1.
- ATP + H2O => ADP + H+ + Phosphate in the cytosol. ATP maintenance requirement (EC 3.6.1.15, 3.6.1.3, 3.6.1.5), spontaneous (no gene).

Nitrite metabolism
- Nitrate + Reduced thioredoxin => H2O + Nitrite + Oxidized thioredoxin in the cytosol. NTRARz, encoded by CRH09_RS24770.

Photorespiration/Glyoxylate Degredation
- H+ + Oxalate => CO2 + Formate in the cytosol. Oxalate decarboxylase (EC 4.1.1.2), encoded by WP_067586720.1 or WP_067589417.1.

Gluconeogenesis
- H+ + Pyruvate + Lipoamide => CO2 + S-Acetyldihydrolipoamide in the cytosol. Pyruvate dehydrogenase (lipoamide) (EC 1.2.4.1), encoded by WP_067594966.1 or (WP_067581942.1 and WP_067585445.1).
- Coenzyme A + S-Acetyldihydrolipoamide <=> Acetyl-CoA + Dihydrolipoamide in the cytosol. Pyruvate dehydrogenase (dihydrolipoamide) reversible (EC 2.3.1.12), encoded by WP_067585442.1.

Respiration
- ATP + Diphosphate => ADP + Inorganic triphosphate in the cytosol. Polyphosphate kinase, encoded by WP_067578535.1 or WP_067594622.1.
- ATP + Phosphate => ADP + Diphosphate in the cytosol. Polyphosphate kinase, encoded by WP_067594622.1.

CoA Biosynthesis
- D-4'-Phosphopantothenate + ATP + L-Cysteine => N-((R)-4-Phosphopantothenoyl)-L-cysteine + AMP + H+ + Diphosphate in the cytosol. 4'-Phosphopantothenate:L-cysteine ligase (EC 6.3.2.5), encoded by WP_067588203.1.

Calvin cycle/Pentose phosphate pathway
- ATP + D-Ribulose 5-phosphate => ADP + H+ + D-Ribulose 1,5-bisphosphate in the cytosol. Phosphoribulokinase (EC 2.7.1.19), no gene assigned.

Vitamin B6 metabolism
- O2 + Pyridoxine => Hydrogen peroxide + Pyridoxal in the cytosol. Pyridoxine oxidase (EC 1.4.3.5), encoded by WP_082870813.1.

Pyridoxine Metabolism
- 2 Hydrogen peroxide + Pyridoxamine => 2 H2O + Ammonium + 0.5 O2 + Pyridoxal in the cytosol. Pyridoxal oxidase (EC 1.4.3.5), encoded by WP_082870813.1.

Raffinose Metabolism
- H2O + Raffinose => D-Fructose + Melibiose in the cytosol. Raffinose hydrolyzing enzyme (EC 3.2.1.26), no gene assigned.

Carbon fixation
- O2 + D-Ribulose 1,5-bisphosphate => 2-Phosphoglycolate + 3-Phospho-D-glycerate + 2 H+ in the cytosol. Ribulose-bisphosphate carboxylase (EC 4.1.1.39), encoded by WP_067589238.1 and WP_067589241.1.

Pentose and glucuronate interconversions
- H+ [extracellular space] + Ribitol [extracellular space] => H+ [cytosol] + Ribitol [cytosol]. Ribitol transport in via proton symporter, encoded by WP_067595784.1.
- Nicotinamide adenine dinucleotide + Ribitol <=> H+ + Nicotinamide adenine dinucleotide - reduced + D-Ribulose in the cytosol. Ribitol dehydrogenase (EC 1.1.1.56), encoded by WP_067576646.1.

Nucleotides
- ATP + H+ + Sulfate => Adenosine 5'-phosphosulfate + Diphosphate in the cytosol. Sulfate adenylyltransferase (EC 2.7.7.4), encoded by WP_067591846.1 and WP_067591849.1.

Cofactor Metabolism
- Isochorismate + Succinic semialdehyde => 2-Succinyl-6-hydroxy-2,4-cyclohexadiene-1-carboxylate + Pyruvate in the cytosol. SHCHCS, encoded by WP_067594399.1.
- Fe2+ + Sirohydrochlorin 2 => 2 H+ + Siroheme in the cytosol. SHCHF2, encoded by WP_067586430.1.

Alanine, aspartate and glutamate metabolism
- Pyruvate + L-Serine <=> L-Alanine + Hydroxypyruvate in the cytosol. Serine-pyruvate aminotransferase (EC 2.6.1.51), encoded by WP_067587758.1.

Oxidoreduction of electron transfer metabolites
- H+ + Nicotinamide adenine dinucleotide phosphate - reduced + Succinyl-CoA <=> Coenzyme A + Nicotinamide adenine dinucleotide phosphate + Succinic semialdehyde in the cytosol. Succinyl-coA reductase (NADPH) (EC 1.2.1.76), encoded by WP_067593871.1.

Cofactor and Prosthetic Group Metabolism
- Hydrogen peroxide + Reduced thioredoxin => 2 H2O + Oxidized thioredoxin in the cytosol. Hydrogen peroxide reductase (thioredoxin) (EC 1.11.1.16), encoded by WP_067580403.1 or (trxA and WP_067582773.1) or (WP_067582773.1 and trxA) or (WP_067582773.1 and trxA).

Tryptophan metabolism
- 2-Oxoglutarate + L-Tryptophan <=> L-Glutamate + Indolepyruvate in the cytosol. Tryptophan transaminase (EC 2.6.1.27), encoded by WP_067578430.1 or WP_067585985.1 or WP_082871409.1.

UREA CYCLE
- 2 H+ + H2O + Urea => CO2 + 2 Ammonium in the cytosol. Urease (EC 3.5.1.5), encoded by WP_067589809.1 and WP_067589812.1 and CRH09_RS16745.

Aromatic Compounds Degradation, Toluene Pathway
- H+ + Nicotinamide adenine dinucleotide - reduced + O2 + Toluene => H2O + Nicotinamide adenine dinucleotide + Benzyl alcohol in the cytosol. Toluene monooxygenase  pWW0 (EC 1.14.13, 1.14.13.), no gene assigned.